Organism: Pedobacter psychroterrae. Proteins placed by automatic annotation (unreviewed entries).

Member: N-acetylmuramic acid 6-phosphate etherase (EC 4.2.1.126). Genes: murQ (EZ437_00995, A0A4R0NU83)
  N-acetyl-D-muramate 6-phosphate + H2O = N-acetyl-D-glucosamine 6-phosphate + (R)-lactate [RHEA:26410]

Pathway: N-acetylmuramate degradation (amino-sugar metabolism) in Pedobacter psychroterrae.
